Exchange and demand reactions in Methylomicrobium alcaliphilum 20Z
Subsystem of EMBL GEMs Methylomicrobium alcaliphilum 20Z, a genome-scale metabolic model of Methylomicrobium alcaliphilum 20Z. It holds 95 reactions.

Boundary reactions, extracellular space, both ways: (S)-Propane-1,2-diol; D-Glucose; H2O; H+; Bicarbonate; 2-Phosphoglycolate; L-Leucine; 3-Methylbutanoic acid; L-alanine-D-glutamate-meso-2,6-diaminoheptanedioate; 4-Aminobenzoate; L-Alanine; Chloride; 4-Aminobutanoate; Acetaldehyde; Acetate; Phosphate; Ammonium; D-Alanine; Glycine; Fe3+; L-Aspartate; Potassium; L-Proline; Methanol; Butyrate (n-C4:0); Benzoate; Calcium; Citrate; Magnesium; Mn2+; Co2+; Zinc; Succinate; Formate; CO2; Cu2+; Cu+; Cyanate; O2; L-Glutamate; D-Serine; Ethanesulfonate; Ethanol; H2; Fe2+; Enterochelin; Fe-enterobactin; Folate; Fumarate; Sn-Glycero-3-phosphoethanolamine; D-Galactose; D-Glucuronate; Glycerol; 4-Amino-4-deoxy-L-arabinose modified core oligosaccharide lipid A (G. metallireducens, variant 2); Guanine; Hydrogen sulfide; 4-Hydroxyphenylacetate; Hypoxanthine; Isobutyrate; L-Isoleucine; Indole; Myo-Inositol; KDO(2)-lipid IV(A); L-Lactate; Maltotetraose; Molybdate; Undecaprenyl diphosphate; Methanesulfonate; Nitrite; Nitrate; Nitric oxide; Undecaprenyl diphosphate galactose-rhamnose-mannose-abequose-acetyl; Phenylpropanoate; L-Prolinylglycine; Pyruvate; Sulfate; Urate; L-Valine; Spermidine; Urea; Salmochelin-S4-Fe-III; Salmochelin-S4; Sulfite; Sulfur; Toluene; Thiosulfate; Undecaprenyl phosphate.

Boundary reactions, cytosol, leaves the system: 2-Octaprenyl-6-hydroxyphenol; P-Cresol; 4-Hydroxy-benzyl alcohol; 5'-deoxyribose; Bis-molybdopterin guanine dinucleotide; Heme O; Lipoate (protein bound); Siroheme.